ADP-L-glycero-beta-D-manno-heptose biosynthesis in Helicobacter apodemus

Class: Nucleotide-sugar biosynthesis. Proteins placed by automatic annotation (unreviewed entries).

Sub-pathway: ADP-L-glycero-beta-D-manno-heptose from D-glycero-beta-D-manno-heptose 7-phosphate
Step 1 of 4: D-glycero-beta-D-manno-heptose-7-phosphate kinase (EC 2.7.1.167); D-glycero-beta-D-manno-heptose 1-phosphate adenylyltransferase (EC 2.7.7.70). Genes: rfaE1 (LS72_006640, A0A4V6I6J7)
  D-glycero-beta-D-manno-heptose 7-phosphate + ATP = D-glycero-beta-D-manno-heptose 1,7-bisphosphate + ADP + H(+) [RHEA:27473]
  D-glycero-beta-D-manno-heptose 1-phosphate + ATP + H(+) = ADP-D-glycero-beta-D-manno-heptose + diphosphate [RHEA:27465]
